Organism: Methylobacterium gnaphalii. Proteins placed by automatic annotation (unreviewed entries).

Sub-pathway: AMP from IMP
Step 1 of 2: adenylosuccinate synthase (EC 6.3.4.4). Genes: purA (MGN01_42970, A0A512JRB9)
  IMP + L-aspartate + GTP = N(6)-(1,2-dicarboxyethyl)-AMP + GDP + phosphate + 2 H(+) [RHEA:15753]
Step 2 of 2: adenylosuccinate lyase (EC 4.3.2.2). Genes: purB (MGN01_43100, A0A512JR80)
  N(6)-(1,2-dicarboxyethyl)-AMP = fumarate + AMP [RHEA:16853]
  (2S)-2-[5-amino-1-(5-phospho-beta-D-ribosyl)imidazole-4-carboxamido]succinate = 5-amino-1-(5-phospho-beta-D-ribosyl)imidazole-4-carboxamide + fumarate [RHEA:23920]

Pathway: AMP biosynthesis via de novo pathway (purine metabolism) in Methylobacterium gnaphalii.
